# Histidine metabolism - Methanobacterium paludis
KEGG pathway mew00340
Organism: Methanobacterium paludis (Prokaryotes > Archaea > Methanobacteriota > Methanobacterium)
Derived from the reference map by orthology, which does not show that the pathway is active here.
Class: Metabolism > Amino acid metabolism

[Histidine biosynthesis, PRPP => histidine (module M00026, partly present)]
Step 1: 5-Phospho-alpha-D-ribose 1-diphosphate <=> 1-(5-Phospho-D-ribosyl)-ATP. 1-(5-Phospho-D-ribosyl)-ATP + Diphosphate <=> ATP + 5-Phospho-alpha-D-ribose 1-diphosphate (R01071, EC 2.4.2.17). Catalysed by ATP phosphoribosyltransferase: MSWAN_0084.
Step 2: 1-(5-Phospho-D-ribosyl)-ATP => Phosphoribosyl-AMP. 1-(5-Phospho-D-ribosyl)-ATP + H2O <=> Phosphoribosyl-AMP + Diphosphate (R04035, EC 3.6.1.31). Catalysed by phosphoribosyl-ATP pyrophosphohydrolase: MSWAN_2107.
Step 3: Phosphoribosyl-AMP => 5-(5-Phospho-D-ribosylaminoformimino)-1-(5-phosphoribosyl)-imidazole-4-carboxamide. Phosphoribosyl-AMP + H2O <=> 5-(5-Phospho-D-ribosylaminoformimino)-1-(5-phosphoribosyl)-imidazole-4-carboxamide (R04037, EC 3.5.4.19). Catalysed by phosphoribosyl-AMP cyclohydrolase: MSWAN_1740.
Step 4: 5-(5-Phospho-D-ribosylaminoformimino)-1-(5-phosphoribosyl)-imidazole-4-carboxamide <=> N-(5'-Phospho-D-1'-ribulosylformimino)-5-amino-1-(5''-phospho-D-ribosyl)-4-imidazolecarboxamide (R04640, EC 5.3.1.16). Catalysed by phosphoribosylformimino-5-aminoimidazole carboxamide ribotide isomerase: MSWAN_0469, MSWAN_0665.
Step 5: N-(5'-Phospho-D-1'-ribulosylformimino)-5-amino-1-(5''-phospho-D-ribosyl)-4-imidazolecarboxamide => D-erythro-1-(Imidazol-4-yl)glycerol 3-phosphate. N-(5'-Phospho-D-1'-ribulosylformimino)-5-amino-1-(5''-phospho-D-ribosyl)-4-imidazolecarboxamide + L-Glutamine <=> D-erythro-1-(Imidazol-4-yl)glycerol 3-phosphate + 1-(5'-Phosphoribosyl)-5-amino-4-imidazolecarboxamide + L-Glutamate (R04558, EC 4.3.2.10). Catalysed by imidazole glycerol-phosphate synthase subunit HisF: MSWAN_2374; imidazole glycerol-phosphate synthase subunit HisH: MSWAN_0062.
Step 6: D-erythro-1-(Imidazol-4-yl)glycerol 3-phosphate => 3-(Imidazol-4-yl)-2-oxopropyl phosphate. D-erythro-1-(Imidazol-4-yl)glycerol 3-phosphate <=> 3-(Imidazol-4-yl)-2-oxopropyl phosphate + H2O (R03457, EC 4.2.1.19). Catalysed by imidazoleglycerol-phosphate dehydratase: MSWAN_0013.
Step 7: 3-(Imidazol-4-yl)-2-oxopropyl phosphate <=> L-Histidinol phosphate. L-Histidinol phosphate + 2-Oxoglutarate <=> 3-(Imidazol-4-yl)-2-oxopropyl phosphate + L-Glutamate (R03243, EC 2.6.1.9). Catalysed by histidinol-phosphate aminotransferase: MSWAN_0356.
Step 8: L-Histidinol phosphate => L-Histidinol. Reaction R03013. No gene is listed for this step.
Step 9: L-Histidinol => L-Histidinal. L-Histidinol + NAD+ <=> L-Histidinal + NADH + H+ (R03012, EC 1.1.1.23). Catalysed by histidinol dehydrogenase: MSWAN_0902.
Step 10: L-Histidinal => L-Histidine. L-Histidinal + H2O + NAD+ <=> L-Histidine + NADH + H+ (R01163, EC 1.1.1.23). Catalysed by histidinol dehydrogenase: MSWAN_0902.

[Further reactions]
  L-Glutamate + L-Cysteine => gamma-L-Glutamyl-L-cysteine. ATP + L-Glutamate + L-Cysteine <=> ADP + Orthophosphate + gamma-L-Glutamyl-L-cysteine (R00894, EC 6.3.2.2). Catalysed by glutamate---cysteine ligase: MSWAN_1111.
